Organism: Aquimonas voraii. Proteins placed by automatic annotation (unreviewed entries).

Sub-pathway: isocitrate from oxaloacetate
Step 1 of 2: citrate synthase (unknown stereospecificity) (EC 2.3.3.16); citrate (Si)-synthase (EC 2.3.3.1). Genes: SAMN04488509_11440 (A0A1G6ZK16)
  oxaloacetate + acetyl-CoA + H2O = citrate + CoA + H(+) [RHEA:16845]
Step 1 of 2: citrate synthase (unknown stereospecificity) (EC 2.3.3.16); citrate (Si)-synthase (EC 2.3.3.1); 2-methylcitrate synthase (EC 2.3.3.5). Genes: SAMN04488509_105178 (A0A1G6WX47)
  oxaloacetate + acetyl-CoA + H2O = citrate + CoA + H(+) [RHEA:16845]
  propanoyl-CoA + oxaloacetate + H2O = (2S,3S)-2-methylcitrate + CoA + H(+) [RHEA:23780]
Step 2 of 2: aconitate hydratase (EC 4.2.1.3). Genes: SAMN04488509_102400 (A0A1G6UP06)
  citrate = D-threo-isocitrate [RHEA:10336]
Step 2 of 2: aconitate hydratase (EC 4.2.1.3); 2-methylisocitrate dehydratase (EC 4.2.1.99). Genes: SAMN04488509_102570 (A0A1G6UZL0)
  citrate = D-threo-isocitrate [RHEA:10336]
  (2S,3R)-3-hydroxybutane-1,2,3-tricarboxylate = 2-methyl-cis-aconitate + H2O [RHEA:17941]

Sub-pathway: succinate from succinyl-CoA (ligase route)
Step 1 of 1: succinate--CoA ligase (ADP-forming) (EC 6.2.1.5); succinate--CoA ligase (GDP-forming) (EC 6.2.1.4). Genes: sucC (SAMN04488509_10460, A0A1G6W0Q5), sucD (SAMN04488509_10461, A0A1G6W0R9)
  succinate + ATP + CoA = succinyl-CoA + ADP + phosphate [RHEA:17661]
  GTP + succinate + CoA = succinyl-CoA + GDP + phosphate [RHEA:22120]

Sub-pathway: fumarate from succinate (eukaryal route)
Step 1 of 1: succinate dehydrogenase (EC 1.3.5.1). Genes: SAMN04488509_101399 (A0A1G6SAT2)
  a quinone + succinate = fumarate + a quinol [RHEA:40523]

Sub-pathway: (S)-malate from fumarate
Step 1 of 1: fumarate hydratase (EC 4.2.1.2). Genes: fumC (SAMN04488509_101335, A0A1G6S8J1)
  (S)-malate = fumarate + H2O [RHEA:12460]

Not placed at a step:
Other members. Genes: SAMN04488509_101398 (A0A1G6SAW0)

Pathway: tricarboxylic acid cycle (carbohydrate metabolism) in Aquimonas voraii.
